# Protein modification > phosphorylation > protein kinase (NEK)

Organism: Chara braunii
Source: MapMan bin assignment (PLAZA 5.0)

Genes assigned to this bin (3):
- CBR_g20129
- CBR_g19095
- CBR_g27740

Identifier: 18.4.14
Parent bin: Protein modification > phosphorylation
